Molybdopterin biosynthesis in Sphingopyxis terrae subsp. ummariensis

Class: Cofactor biosynthesis. Proteins placed by automatic annotation (unreviewed entries).

Member: molybdopterin synthase (EC 2.8.1.12). Genes: SAMN06295984_0551 (A0A1Y6EME4)
  2 [molybdopterin-synthase sulfur-carrier protein]-C-terminal-Gly-aminoethanethioate + cyclic pyranopterin phosphate + H2O = molybdopterin + 2 [molybdopterin-synthase sulfur-carrier protein]-C-terminal Gly-Gly + 2 H(+) [RHEA:26333]
Member: molybdopterin molybdotransferase (EC 2.10.1.1). Genes: SAMN06295984_2905 (A0A1Y6FTK7)
  adenylyl-molybdopterin + molybdate = Mo-molybdopterin + AMP + H(+) [RHEA:35047]
Member: GTP 3',8-cyclase (EC 4.1.99.22). Genes: moaA (SAMN06295984_1708, A0A1Y6FPV1)
  GTP + AH2 + S-adenosyl-L-methionine = (8S)-3',8-cyclo-7,8-dihydroguanosine 5'-triphosphate + 5'-deoxyadenosine + L-methionine + A + H(+) [RHEA:49576]
Member: cyclic pyranopterin monophosphate synthase (EC 4.6.1.17). Genes: moaC (SAMN06295984_2906, A0A1Y6FU75)
  (8S)-3',8-cyclo-7,8-dihydroguanosine 5'-triphosphate = cyclic pyranopterin phosphate + diphosphate [RHEA:49580]
Other members. Genes: SAMN06295984_0292 (A0A1Y6EAT5)
